EMBL GEMs Mycoplasma genitalium G37 G 37: genome-scale metabolic model of Mycoplasma genitalium G37 G 37
Built automatically with CarveMe from the RefSeq genome (Machado et al. 2018, PMID 30192979).

The model has 533 reactions, 463 metabolites and 89 genes. Metabolites by compartment: cytosol 335, extracellular space 71, periplasm 57.
The model file names no subsystems; reactions are grouped by the subsystem or pathway that their identifiers have in BiGG, VMH, KEGG or MetaCyc, so a group may be only a fragment of its pathway.

Subsystems (reactions, genes):
- Glycerophospholipid metabolism: 85, 7
- Exchange and demand reactions: 70, 0
- Nucleotide Salvage Pathway: 54, 19
- Transport, Inner Membrane: 42, 2
- Transport: 42, 11
- Alternate Carbon Metabolism: 29, 12
- Transport, extracellular: 27, 3
- Cofactor and Prosthetic Group Biosynthesis: 23, 8
- Glycolysis / Gluconeogenesis: 17, 16
- Cell Envelope Biosynthesis: 15, 1
- Membrane Lipid Metabolism: 14, 0
- Membrane Metabolism: 9, 0
- Methionine Metabolism: 7, 3
- Transport, Outer Membrane Porin: 7, 0
- Pentose phosphate pathway: 7, 5
- Reactions with no subsystem: 6, 1
- Folate Metabolism: 6, 4
- Fatty acid synthesis: 5, 0
- Oxidative Phosphorylation: 4, 3
- Pyrimidine metabolism: 4, 2
- Tyrosine, Tryptophan, and Phenylalanine Metabolism: 4, 1
- Sterol Biosynthesis: 4, 0
- Inorganic Ion Transport and Metabolism: 4, 1
- Pyruvate metabolism: 3, 2
- Alanine and Aspartate Metabolism: 3, 0
- Butanoate metabolism: 3, 1
- TCA cycle: 2, 1
- Citric Acid Cycle: 2, 2
- Cysteine Metabolism: 2, 2
- Sulfur metabolism: 2, 0
- Aromatic Compound degradation: 2, 0
- Fatty Acid Metabolism: 2, 0
- Glycine and Serine Metabolism: 2, 1
- Amino acids and related molecules: 2, 1
- NAD Metabolism: 2, 2
- Biomass and maintenance functions: 2, 3
- Glycine, serine, alanine, and threonine metabolism: 2, 1
- Nucleotide Metabolism: 1, 1
- Ubiquinone Biosynthesis: 1, 0
- Threonine and Lysine Metabolism: 1, 0
- Transport, Outer Membrane: 1, 0
- Tetrahydrobiopterin: 1, 0
- Fructose and mannose metabolism: 1, 1
- Galactose metabolism: 1, 0
- Glycine, serine and threonine metabolism: 1, 0
- One carbon pool by folate: 1, 0
- Purine and Pyrimidine Biosynthesis: 1, 1
- Vitamins and Cofactor Biosynthesis: 1, 0
- Purine metabolism: 1, 0
- Homogentisate Pathway: 1, 0
- Amino Acid Metabolism: 1, 0
- Anaplerotic Reactions: 1, 1
- Histidine metabolism: 1, 1
- ATP-driven transport: 1, 0

Biomass reaction Biomass reaction: 0.000215957 10-Formyltetrahydrofolate + 0.497466 L-Alanine + 0.000215957 S-Adenosyl-L-methionine + 0.286451 L-Arginine + 0.233442 L-Asparagine + 0.233442 L-Aspartate + 52.4155 ATP + 0.00504062 Calcium + 0.00504062 Chloride + 0.000557809 Coenzyme A + 9.68419e-05 Co2+ + 0.129292 CTP + 0.000686609 Cu2+ + 0.0886878 L-Cysteine + 0.0253397 DATP + 0.0261638 DCTP + 0.0261638 DGTP + 0.0253397 DTTP + 0.000215957 Flavin adenine dinucleotide oxidized + 0.00650293 Fe2+ + 0.00756142 Fe3+ + 0.254849 L-Glutamine + 0.254849 L-Glutamate + 0.59329 Glycine + 0.208303 GTP + 47.0666 H2O + 0.0917461 L-Histidine + 0.281354 L-Isoleucine + 0.189029 Potassium + 0.436303 L-Leucine + 0.332324 L-Lysine + 0.148832 L-Methionine + 0.00840103 Magnesium + 0.000215957 5,10-Methylenetetrahydrofolate + 0.000669178 Mn2+ + 9.68419e-05 Menaquinol 8 + 0.00177318 Nicotinamide adenine dinucleotide + 0.000432883 Nicotinamide adenine dinucleotide phosphate + 0.179414 L-Phenylalanine + 0.214074 L-Proline + 0.000215957 Pyridoxal 5'-phosphate + 0.000215957 Riboflavin + 0.208977 L-Serine + 0.004201 Sulfate + 0.000215957 5,6,7,8-Tetrahydrofolate + 0.000215957 Thiamine diphosphate + 0.245675 L-Threonine + 0.0550478 L-Tryptophan + 0.133541 L-Tyrosine + 0.0968419 Undecaprenyl-diphospho-N-acetylmuramoyl-(N-acetylglucosamine)-L-ala-D-glu-meso-2,6-diaminopimeloyl-D-ala-D-ala + 0.139553 UTP + 0.409798 L-Valine + 0.000330231 Zinc => 52.2462 ADP + 52.2462 H+ + 52.242 Phosphate + 0.749462 Diphosphate